A KEGG organism pathway
Organism: Ferrigenium straubiae (Prokaryotes > Bacteria > Betaproteobacteria > Ferrigenium)
Genes are placed on KEGG's reference pathway by orthology. The organism may not use every step.
Only part of this genome's gene assignments is listed here.

Reactions:
Orotate + 5-Phospho-alpha-D-ribose 1-diphosphate <=> Orotidine 5'-phosphate. Orotidine 5'-phosphate + Diphosphate <=> Orotate + 5-Phospho-alpha-D-ribose 1-diphosphate (R01870, EC 2.4.2.10). Catalysed by orotate phosphoribosyltransferase: pyrE (ACRRNM_10000).
dUDP <=> dUTP. ATP + dUDP <=> ADP + dUTP (R02331, EC 2.7.4.6). Catalysed by nucleoside-diphosphate kinase: ndk (ACRRNM_01415).
dTMP => dTDP. ATP + dTMP <=> ADP + dTDP (R02094, EC 2.7.4.9). Catalysed by dTMP kinase: tmk (ACRRNM_02790).
dTDP <=> dTTP. ATP + dTDP <=> ADP + dTTP (R02093, EC 2.7.4.6). Catalysed by nucleoside-diphosphate kinase: ndk.
UDP <=> UTP. ATP + UDP <=> ADP + UTP (R00156, EC 2.7.4.6). Catalysed by nucleoside-diphosphate kinase: ndk.
CTP <=> CDP. ATP + CDP <=> ADP + CTP (R00570, EC 2.7.4.6). Catalysed by nucleoside-diphosphate kinase: ndk.
dUMP => dUDP. ATP + dUMP <=> ADP + dUDP (R02098, EC 2.7.4.9). Catalysed by dTMP kinase: tmk.
dCDP <=> dCTP. ATP + dCDP <=> ADP + dCTP (R02326, EC 2.7.4.6). Catalysed by nucleoside-diphosphate kinase: ndk.
2'-Deoxy-5-hydroxymethylcytidine-5'-diphosphate => 2'-Deoxy-5-hydroxymethylcytidine-5'-triphosphate. 2'-Deoxy-5-hydroxymethylcytidine-5'-diphosphate + ATP <=> 2'-Deoxy-5-hydroxymethylcytidine-5'-triphosphate + ADP (R00139, EC 2.7.4.6). Catalysed by nucleoside-diphosphate kinase: ndk.
dCTP => dUTP. dCTP + H2O <=> dUTP + Ammonia (R02325, EC 3.5.4.13). Catalysed by dCTP deaminase: dcd (ACRRNM_06725).

Name of this pathway: Pyrimidine metabolism - Ferrigenium straubiae
KEGG pathway fst00240
Class: Metabolism > Nucleotide metabolism
